Organism: Amborella trichopoda
Source: MapMan bin assignment (PLAZA 5.0)

Genes assigned to this bin (2):
- ATR0681G355
- ATR0580G323

MapMan bin: Cell cycle organisation > DNA replication > elongation > single-stranded-DNA binding RPA complex > component RPA2
Identifier: 13.2.3.5.2
Parent bin: Cell cycle organisation > DNA replication > elongation > single-stranded-DNA binding RPA complex
